One subsystem of AGORA2 Vibrio mimicus VM603, a genome-scale metabolic model of Vibrio mimicus VM603, version 2.01: 13 reactions and 15 genes.

1. ATP:2-deoxy-5-hydroxymethylcytidine-5-diphosphate phosphotransferase
   2-Deoxy-5-hydroxymethylcytidine-5-diphosphate + ATP <=> 2-Deoxy-5-hydroxymethylcytidine-5-triphosphate + ADP  (cytosol)
   Genes: WP_001162852.1

2. dCMP deaminase irreversible
   dCMP + H2O + H+ => dUMP + Ammonium  (cytosol)
   Genes: VMB_RS00095

3. 5-Nucleotidase (dUMP), EC 3.1.3.5, 3.1.3.89
   dUMP + H2O => Deoxyuridine + phosphate  (cytosol)
   Genes: (VMB_RS11660 or VMB_RS09910 or VMB_RS14390 or VMB_RS07025) or VMB_RS17950
   Rhea 29358; KEGG R02102; MetaNetX MNXR102028

4. dCTP aminohydrolase (dUMP-forming)
   dCTP + 2 H2O => dUMP + Ammonium + Diphosphate  (cytosol)
   Genes: WP_001246048.1 or VMB_RS14980
   MetaNetX MNXR93919

5. DUTP Diphosphatase, EC 3.6.1.-, 3.6.1.23, 3.6.1.9
   dUTP + H2O => dUMP + H+ + Diphosphate  (cytosol)
   Genes: WP_000119806.1 or VMB_RS17975
   Rhea 10251; KEGG R02100; MetaNetX MNXR97822

6. 5-Nucleotidase (UMP), EC 3.1.3.5
   H2O + UMP => phosphate + Uridine  (cytosol)
   Genes: VMB_RS09910 or VMB_RS11660 or VMB_RS07025 or VMB_RS14390
   Rhea 29362; KEGG R00963; MetaNetX MNXR102032

7. Pyrimidine-Nucleoside Phosphorylase (Uracil), EC 2.4.2.2, 2.4.2.3
   phosphate + Uridine <=> alpha-D-Ribose 1-phosphate + uracil  (cytosol)
   Genes: WP_000027387.1
   Rhea 24391; KEGG R01876; MetaNetX MNXR103377

8. 5-Nucleotidase (dCMP), EC 3.1.3.5, 3.1.3.89
   dCMP + H2O => Deoxycytidine + phosphate  (cytosol)
   Genes: VMB_RS11660 or VMB_RS09910 or VMB_RS14390 or VMB_RS07025
   Rhea 29366; KEGG R01664; MetaNetX MNXR102033

9. Deoxycytidine Deaminase, EC 3.5.4.5
   Deoxycytidine + H2O + H+ => Deoxyuridine + Ammonium  (cytosol)
   Genes: (VMB_RS14980 or WP_001246048.1) or VMB_RS05440
   Rhea 13436; KEGG R02485; MetaNetX MNXR97207

10. 5-Nucleotidase (CMP), EC 3.1.3.5, 3.1.3.91
   CMP + H2O => Cytidine + phosphate  (cytosol)
   Genes: VMB_RS14390 or VMB_RS07025 or VMB_RS11660 or VMB_RS09910
   Rhea 29370; KEGG R00511; MetaNetX MNXR102034

11. Cytidine Deaminase, EC 3.5.4.5
   Cytidine + H2O + H+ => Ammonium + Uridine  (cytosol)
   Genes: (WP_001246048.1 or VMB_RS14980) or VMB_RS05440
   Rhea 16072; KEGG R01878; MetaNetX MNXR97039

12. 5-Nucleotidase (dTMP), EC 3.1.3.35, 3.1.3.5, 3.1.3.89
   dTMP + H2O => phosphate + Thymidine  (cytosol)
   Genes: VMB_RS11660 or VMB_RS09910 or VMB_RS07025 or VMB_RS14390
   Rhea 11083; KEGG R01569; MetaNetX MNXR102035

13. Thymidine Phosphorylase, EC 2.4.2.2, 2.4.2.4
   phosphate + Thymidine <=> 2-Deoxy-D-ribose 1-phosphate + Thymine  (cytosol)
   Genes: VMB_RS17530 or WP_000281235.1
   KEGG R01570; MetaNetX MNXR104887

Subsystem: Pyrimidine catabolism